# Vesicle trafficking > Coat protein I (COPI) coatomer machinery > trafficking regulation

Organism: Galdieria sulphuraria
Source: MapMan bin assignment (Mercator4 X4, Ensembl Plants 39)

Vesicle trafficking > Coat protein I (COPI) coatomer machinery > trafficking regulation > p24-beta regulator protein (1):
Gasu_02640

Vesicle trafficking > Coat protein I (COPI) coatomer machinery > trafficking regulation > ERD2 K/HDEL-signature receptor (1):
- Gasu_15420 (ER lumen protein retaining receptor)

Identifier: 22.3.5
Parent bin: Vesicle trafficking > Coat protein I (COPI) coatomer machinery
Child terms with annotated genes: Vesicle trafficking > Coat protein I (COPI) coatomer machinery > trafficking regulation > p24-beta regulator protein (1); Vesicle trafficking > Coat protein I (COPI) coatomer machinery > trafficking regulation > ERD2 K/HDEL-signature receptor (1)
